Glycine, serine and threonine metabolism - Urechidicola croceus
KEGG pathway lul00260
Organism: Urechidicola croceus (Prokaryotes > Bacteria > Bacteroidota > Urechidicola)
The steps and any description are KEGG's general ones. This genome's genes are matched to them by orthology.
Only part of this genome's gene assignments is listed here.
Class: Metabolism > Amino acid metabolism

[Glycine cleavage system (module M00621, partly present)]
1. Glycine + Lipoylprotein <=> [Protein]-S8-aminomethyldihydrolipoyllysine + CO2 (R03425, EC 1.4.4.2). Catalysed by glycine cleavage system P protein (glycine dehydrogenase): LPB138_06155.
2. [Protein]-S8-aminomethyldihydrolipoyllysine + Tetrahydrofolate => Dihydrolipoylprotein + 5,10-Methylenetetrahydrofolate + Ammonia. Reaction R04125.
3. Dihydrolipoylprotein => Lipoylprotein. Dihydrolipoylprotein + NAD+ <=> Lipoylprotein + NADH + H+ (R03815, EC 1.8.1.4). Catalysed by dihydrolipoyl dehydrogenase: LPB138_04785, LPB138_13175.
4. From the substrate of step 2: Glycine + Tetrahydrofolate => Ammonia + 5,10-Methylenetetrahydrofolate. Glycine + Tetrahydrofolate + NAD+ <=> 5,10-Methylenetetrahydrofolate + Ammonia + CO2 + NADH + H+ (R01221, EC 1.4.1.27). Catalysed by glycine cleavage system P protein (glycine dehydrogenase): LPB138_06155; dihydrolipoyl dehydrogenase: LPB138_04785, LPB138_13175.

[Further reactions]
L-Homoserine => O-Phospho-L-homoserine. ATP + L-Homoserine <=> ADP + O-Phospho-L-homoserine (R01771, EC 2.7.1.39). Catalysed by homoserine kinase: LPB138_03730.
O-Phospho-L-homoserine => L-Threonine. O-Phospho-L-homoserine + H2O <=> L-Threonine + Orthophosphate (R01466, EC 4.2.3.1). Catalysed by threonine synthase: LPB138_03735.
Glycine <=> L-Serine. 5,10-Methylenetetrahydrofolate + Glycine + H2O <=> Tetrahydrofolate + L-Serine (R00945, EC 2.1.2.1). Catalysed by glycine hydroxymethyltransferase: glyA (LPB138_03785).
3-Phosphonooxypyruvate <=> O-Phospho-L-serine. O-Phospho-L-serine + 2-Oxoglutarate <=> 3-Phosphonooxypyruvate + L-Glutamate (R04173, EC 2.6.1.52). Catalysed by phosphoserine aminotransferase: LPB138_02805.
D-Glycerate => 2-Phospho-D-glycerate. D-Glycerate + ATP <=> 2-Phospho-D-glycerate + ADP (R08572, EC 2.7.1.165). Catalysed by glycerate 2-kinase: LPB138_03280.
2-Phospho-D-glycerate <=> 3-Phospho-D-glycerate (R01518, EC 5.4.2.12). Catalysed by 2,3-bisphosphoglycerate-independent phosphoglycerate mutase: LPB138_09000.
